Glycine biosynthesis in Gluconacetobacter asukensis

Class: Amino-acid biosynthesis. Proteins placed by automatic annotation (unreviewed entries).

Sub-pathway: glycine from L-serine
Step 1 of 1: glycine hydroxymethyltransferase (EC 2.1.2.1). Genes: glyA (HLH35_09000, A0A7W4NZU0)
  (6R)-5,10-methylene-5,6,7,8-tetrahydrofolate + glycine + H2O = (6S)-5,6,7,8-tetrahydrofolate + L-serine [RHEA:15481]
